Organism: Snodgrassella communis. Proteins placed by automatic annotation (unreviewed entries).

Sub-pathway: IMP from 5-formamido-1-(5-phospho-D-ribosyl)imidazole-4-carboxamide
Step 1 of 1: IMP cyclohydrolase (EC 3.5.4.10); phosphoribosylaminoimidazolecarboxamide formyltransferase (EC 2.1.2.3). Genes: purH (SALWKB29_0959, A0A066TMW6)
  IMP + H2O = 5-formamido-1-(5-phospho-D-ribosyl)imidazole-4-carboxamide [RHEA:18445]
  (6R)-10-formyltetrahydrofolate + 5-amino-1-(5-phospho-beta-D-ribosyl)imidazole-4-carboxamide = 5-formamido-1-(5-phospho-D-ribosyl)imidazole-4-carboxamide + (6S)-5,6,7,8-tetrahydrofolate [RHEA:22192]

Sub-pathway: N(1)-(5-phospho-D-ribosyl)glycinamide from 5-phospho-alpha-D-ribose 1-diphosphate
Step 1 of 2: amidophosphoribosyltransferase (EC 2.4.2.14). Genes: purF (SALWKB29_0189, A0A066TLR1)
  5-phospho-beta-D-ribosylamine + L-glutamate + diphosphate = 5-phospho-alpha-D-ribose 1-diphosphate + L-glutamine + H2O [RHEA:14905]
Step 2 of 2: phosphoribosylamine--glycine ligase (EC 6.3.4.13). Genes: purD (SALWKB29_1627, A0A066THJ3)
  5-phospho-beta-D-ribosylamine + glycine + ATP = N(1)-(5-phospho-beta-D-ribosyl)glycinamide + ADP + phosphate + H(+) [RHEA:17453]

Sub-pathway: N(2)-formyl-N(1)-(5-phospho-D-ribosyl)glycinamide from N(1)-(5-phospho-D-ribosyl)glycinamide (10-formyl THF route)
Step 1 of 1: phosphoribosylglycinamide formyltransferase 1 (EC 2.1.2.2). Genes: purN (SALWKB29_1181, A0A066TMI2)
  N(1)-(5-phospho-beta-D-ribosyl)glycinamide + (6R)-10-formyltetrahydrofolate = N(2)-formyl-N(1)-(5-phospho-beta-D-ribosyl)glycinamide + (6S)-5,6,7,8-tetrahydrofolate + H(+) [RHEA:15053]

Sub-pathway: 5-amino-1-(5-phospho-D-ribosyl)imidazole from N(2)-formyl-N(1)-(5-phospho-D-ribosyl)glycinamide
Step 1 of 2: phosphoribosylformylglycinamidine synthase (EC 6.3.5.3). Genes: purL (SALWKB29_1274, A0A836Z619)
  N(2)-formyl-N(1)-(5-phospho-beta-D-ribosyl)glycinamide + L-glutamine + ATP + H2O = 2-formamido-N(1)-(5-O-phospho-beta-D-ribosyl)acetamidine + L-glutamate + ADP + phosphate + H(+) [RHEA:17129]
Step 2 of 2: phosphoribosylformylglycinamidine cyclo-ligase (EC 6.3.3.1). Genes: purM (SALWKB29_1683, A0A836MNL0)
  2-formamido-N(1)-(5-O-phospho-beta-D-ribosyl)acetamidine + ATP = 5-amino-1-(5-phospho-beta-D-ribosyl)imidazole + ADP + phosphate + H(+) [RHEA:23032]

Sub-pathway: 5-amino-1-(5-phospho-D-ribosyl)imidazole-4-carboxylate from 5-amino-1-(5-phospho-D-ribosyl)imidazole (N5-CAIR route)
Step 1 of 2: 5-(carboxyamino)imidazole ribonucleotide synthase (EC 6.3.4.18). Genes: purK (SALWKB29_1249, A0A066TA01)
  5-amino-1-(5-phospho-beta-D-ribosyl)imidazole + hydrogencarbonate + ATP = 5-carboxyamino-1-(5-phospho-D-ribosyl)imidazole + ADP + phosphate + 2 H(+) [RHEA:19317]
Step 2 of 2: 5-(carboxyamino)imidazole ribonucleotide mutase (EC 5.4.99.18). Genes: purE (SALWKB29_0528, A0A066TU50)
  5-carboxyamino-1-(5-phospho-D-ribosyl)imidazole + H(+) = 5-amino-1-(5-phospho-D-ribosyl)imidazole-4-carboxylate [RHEA:13193]

Sub-pathway: 5-amino-1-(5-phospho-D-ribosyl)imidazole-4-carboxamide from 5-amino-1-(5-phospho-D-ribosyl)imidazole-4-carboxylate
Step 1 of 2: phosphoribosylaminoimidazolesuccinocarboxamide synthase (EC 6.3.2.6). Genes: purC (SALWKB29_1690, A0A836Z2J6)
  5-amino-1-(5-phospho-D-ribosyl)imidazole-4-carboxylate + L-aspartate + ATP = (2S)-2-[5-amino-1-(5-phospho-beta-D-ribosyl)imidazole-4-carboxamido]succinate + ADP + phosphate + 2 H(+) [RHEA:22628]
Step 2 of 2: adenylosuccinate lyase (EC 4.3.2.2). Genes: SALWKB29_1649 (A0A836Z2U7)
  (2S)-2-[5-amino-1-(5-phospho-beta-D-ribosyl)imidazole-4-carboxamido]succinate = 5-amino-1-(5-phospho-beta-D-ribosyl)imidazole-4-carboxamide + fumarate [RHEA:23920]
  N(6)-(1,2-dicarboxyethyl)-AMP = fumarate + AMP [RHEA:16853]

Pathway: IMP biosynthesis via de novo pathway (purine metabolism) in Snodgrassella communis.
